Agmatine biosynthesis in Pedosphaera parvula Ellin514

Class: Amine and polyamine biosynthesis. Proteins placed by automatic annotation (unreviewed entries).

Sub-pathway: agmatine from L-arginine
Step 1 of 1: arginine decarboxylase (EC 4.1.1.19). Genes: speA (Cflav_PD3012, B9XIQ3)
  L-arginine + H(+) = agmatine + CO2 [RHEA:17641]
